Pathway: Pantothenate and CoA biosynthesis - Camelus ferus (Wild Bactrian camel)
KEGG pathway cfr00770
Organism: Camelus ferus (Wild Bactrian camel) (Eukaryotes > Animals > Mammals > Artiodactyla)
Genes are placed on KEGG's reference pathway by orthology. The organism may not use every step.
Class: Metabolism > Metabolism of cofactors and vitamins

[Pyrimidine degradation, uracil => beta-alanine, thymine => 3-aminoisobutanoate (module M00046, complete in this genome)]
(1) Uracil <=> 5,6-Dihydrouracil. 5,6-Dihydrouracil + NADP+ <=> Uracil + NADPH + H+ (R00978, EC 1.3.1.2). Catalysed by dihydropyrimidine dehydrogenase (NADP+): DPYD (102504040).
(2) 5,6-Dihydrouracil => 3-Ureidopropionate. 5,6-Dihydrouracil + H2O <=> 3-Ureidopropionate (R02269, EC 3.5.2.2). Catalysed by dihydropyrimidinase: DPYS (102516804).
(3) 3-Ureidopropionate => beta-Alanine. 3-Ureidopropionate + H2O <=> beta-Alanine + CO2 + Ammonia (R00905, EC 3.5.1.6). Catalysed by beta-ureidopropionase: UPB1 (102520732).
(4) New starting compound: Thymine => (R)-5,6-Dihydrothymine. (R)-5,6-Dihydrothymine + NADP+ <=> Thymine + NADPH + H+ (R01415, EC 1.3.1.2). Catalysed by dihydropyrimidine dehydrogenase (NADP+): DPYD.
(5) (R)-5,6-Dihydrothymine => (R)-3-Ureidoisobutyrate. (R)-5,6-Dihydrothymine + H2O <=> (R)-3-Ureidoisobutyrate (R03055, EC 3.5.2.2). Catalysed by dihydropyrimidinase: DPYS.
(6) (R)-3-Ureidoisobutyrate => (R)-3-Amino-2-methylpropanoate. (R)-3-Ureidoisobutyrate + H2O <=> (R)-3-Amino-2-methylpropanoate + CO2 + Ammonia (R04666, EC 3.5.1.6). Catalysed by beta-ureidopropionase: UPB1.

[Further reactions]
- (R)-4'-Phosphopantothenoyl-L-cysteine => Pantetheine 4'-phosphate. (R)-4'-Phosphopantothenoyl-L-cysteine <=> Pantetheine 4'-phosphate + CO2 (R03269, EC 4.1.1.36). Catalysed by phosphopantothenoylcysteine decarboxylase: PPCDC (102507070).
- Pantetheine 4'-phosphate <=> Dephospho-CoA. ATP + Pantetheine 4'-phosphate <=> Diphosphate + Dephospho-CoA (R03035, EC 2.7.7.3). Catalysed by phosphopantetheine adenylyltransferase / dephospho-CoA kinase: COASY (102518963).
- L-Valine <=> 3-Methyl-2-oxobutanoic acid. L-Valine + 2-Oxoglutarate <=> 3-Methyl-2-oxobutanoic acid + L-Glutamate (R01214, EC 2.6.1.42). Catalysed by branched-chain amino acid aminotransferase: BCAT2 (102513928), BCAT1 (102515345).
- L-Aspartate => beta-Alanine. L-Aspartate <=> beta-Alanine + CO2 (R00489, EC 4.1.1.11). Catalysed by sulfinoalanine decarboxylase / aspartate 1-decarboxylase: GADL1 (102509982), CSAD (102523405).
- Pantothenate => D-4'-Phosphopantothenate. ATP + Pantothenate <=> ADP + D-4'-Phosphopantothenate (R03018, EC 2.7.1.33). Catalysed by type II pantothenate kinase: PANK1 (102513935), PANK2 (102520847).
- Dephospho-CoA => CoA. ATP + Dephospho-CoA <=> ADP + CoA (R00130, EC 2.7.1.24). Catalysed by phosphopantetheine adenylyltransferase / dephospho-CoA kinase: COASY.
- 3-Aminopropanal => beta-Alanine. 3-Aminopropanal + NAD+ + H2O <=> beta-Alanine + NADH + H+ (R00904, EC 1.2.1.3). Catalysed by aldehyde dehydrogenase (NAD+): ALDH16A1 (102507986), ALDH2 (102510977), ALDH3A2 (102517581).
- Pantetheine 4'-phosphate <=> Dephospho-CoA. Dephospho-CoA + H2O <=> Pantetheine 4'-phosphate + AMP (R03036, EC 3.6.1.9). Catalysed by ectonucleotide pyrophosphatase/phosphodiesterase family member 1/3: ENPP1 (102507770), ENPP3 (102521481).
- CoA + Apo-[acyl-carrier protein] => Acyl-carrier protein + Adenosine 3',5'-bisphosphate. CoA + Apo-[acyl-carrier protein] <=> Adenosine 3',5'-bisphosphate + Acyl-carrier protein (R01625, EC 2.7.8.-). Catalysed by 4'-phosphopantetheinyl transferase: AASDHPPT (102514821).
- Pantetheine => Pantetheine 4'-phosphate. ATP + Pantetheine <=> ADP + Pantetheine 4'-phosphate (R02971, EC 2.7.1.33). Catalysed by type II pantothenate kinase: PANK1, PANK2.
- Pantetheine => Pantothenate. Pantetheine + H2O <=> Pantothenate + Cysteamine (R02973, EC 3.5.1.92). Catalysed by pantetheine hydrolase: 102514326, VNN3 (102514743), VNN2 (102515010).
- N-((R)-Pantothenoyl)-L-cysteine => (R)-4'-Phosphopantothenoyl-L-cysteine. ATP + N-((R)-Pantothenoyl)-L-cysteine <=> ADP + (R)-4'-Phosphopantothenoyl-L-cysteine (R04391, EC 2.7.1.33). Catalysed by type II pantothenate kinase: PANK1, PANK2.

[Modules complete in this genome]
- Pyrimidine degradation, uracil => beta-alanine, thymine => 3-aminoisobutanoate (M00046)
